# RNA processing > RNA modification > tRNA methylation > tRNA guanosine-methyltransferase (TRM1)

Organism: Coffea canephora
Source: MapMan bin assignment (PLAZA 5.0)

Genes assigned to this bin (1):
- Cc00_g14200

Identifier: 16.5.7.6
Parent bin: RNA processing > RNA modification > tRNA methylation
